One subsystem of EMBL GEMs Massiliomicrobiota timonensis SN16, a genome-scale metabolic model of Massiliomicrobiota timonensis SN16: 52 reactions and 56 genes.
The model file names no subsystems; reactions are grouped by the subsystem or pathway that their identifiers have in BiGG, VMH, KEGG or MetaCyc, so a group may be only a fragment of its pathway.

1. 2 Phosphoglycolate transport inout via proton symport
   H+ [extracellular space] + 2-Phosphoglycolate [extracellular space] ⇌ 2-Phosphoglycolate [cytosol] + H+ [cytosol]

2. L arabinitol transport via passive diffusion
   L Arabinitol [extracellular space] ⇌ L Arabinitol [cytosol]

3. L-alanine transport via ABC system
   ATP [cytosol] + H2O [cytosol] + L-Alanine [extracellular space] → ADP [cytosol] + L-Alanine [cytosol] + H+ [cytosol] + Phosphate [cytosol]
   Genes: WP_072471676.1 and WP_072471677.1 and WP_072471678.1 and WP_072471679.1 and WP_072471680.1

4. Arbutin transport via PEPPyr PTS
   Phosphoenolpyruvate [cytosol] + Arbutin [extracellular space] → Arbutin 6-phosphate [cytosol] + Pyruvate [cytosol]
   Genes: WP_072471448.1 and WP_072471449.1 and WP_072471822.1

5. L aspartate reversible transport via proton symport
   L-Aspartate [extracellular space] + H+ [extracellular space] ⇌ L-Aspartate [cytosol] + H+ [cytosol]
   Genes: WP_072471609.1

6. Calcium efflux  via ABC system, EC 3.6.3, 3.6.3.8
   ATP [cytosol] + Calcium [cytosol] + H2O [cytosol] → ADP [cytosol] + H+ [cytosol] + Phosphate [cytosol] + Calcium [extracellular space]
   Genes: WP_072472143.1

7. Cadmium transport out via ABC system, EC 3.6.3.46
   ATP [cytosol] + Cadmium [cytosol] + H2O [cytosol] → ADP [cytosol] + H+ [cytosol] + Phosphate [cytosol] + Cadmium [extracellular space]
   Genes: WP_072471369.1 or WP_072472009.1

8. Oligo-cellulose (6) transport via ABC system
   ATP [cytosol] + H2O [cytosol] + Cellulose (n=6 repeating units) [extracellular space] → ADP [cytosol] + H+ [cytosol] + Phosphate [cytosol] + Cellulose (n=6 repeating units) [cytosol]

9. Chloride transport via proton antiport (2:1) (periplasm)
   H+ [cytosol] + 2 Chloride [extracellular space] ⇌ 2 Chloride [cytosol] + H+ [extracellular space]

10. Cobalt transport via ABC system
   ATP [cytosol] + H2O [cytosol] + Co2+ [extracellular space] → ADP [cytosol] + Co2+ [cytosol] + H+ [cytosol] + Phosphate [cytosol]
   Genes: WP_072471856.1 and WP_072471857.1 and WP_072472277.1

11. COAt
   CoA [extracellular space] ⇌ CoA [cytosol]

12. Copper export via ATPase, EC 3.6.3.4
   ATP [cytosol] + Cu2+ [cytosol] + H2O [cytosol] → ADP [cytosol] + H+ [cytosol] + Phosphate [cytosol] + Cu2+ [extracellular space]
   Genes: WP_072471184.1 or WP_072471842.1

13. D-alanine transport via proton symport
   D-Alanine [extracellular space] + H+ [extracellular space] ⇌ D-Alanine [cytosol] + H+ [cytosol]
   Genes: WP_072471396.1

14. Dodecanoate transport via proton symport
   Dodecanoate (n-C12:0) [periplasm] + H+ [periplasm] → Dodecanoate (n-C12:0) [cytosol] + H+ [cytosol]

15. Dextrin transport in via proton symport
   H+ [extracellular space] + Dextrin [extracellular space] → H+ [cytosol] + Dextrin [cytosol]

16. Dipeptide transport via ABC system  cgly
   ATP [cytosol] + H2O [cytosol] + Cys-Gly [extracellular space] → ADP [cytosol] + Cys-Gly [cytosol] + H+ [cytosol] + Phosphate [cytosol]
   Genes: WP_072471123.1 and WP_072471124.1 and WP_072472098.1 and WP_072472201.1

17. Iron (II) transport via ABC system
   ATP [cytosol] + H2O [cytosol] + Fe2+ [extracellular space] → ADP [cytosol] + Fe2+ [cytosol] + H+ [cytosol] + Phosphate [cytosol]
   Genes: WP_072471318.1 or WP_072471943.1 or WP_083431122.1 or (WP_072472025.1 and WP_072472026.1)

18. Iron (III) transport via ABC system, EC 3.6.3.30
   ATP [cytosol] + H2O [cytosol] + Fe3+ [extracellular space] → ADP [cytosol] + Fe3+ [cytosol] + H+ [cytosol] + Phosphate [cytosol]
   Genes: WP_072472025.1 and WP_072472026.1

19. Folate transport via proton simport
   H+ [extracellular space] + Folate [extracellular space] ⇌ H+ [cytosol] + Folate [cytosol]

20. D-fructose transport via PEP:Pyr PTS
   Phosphoenolpyruvate [cytosol] + D-Fructose [extracellular space] → D-Fructose 1-phosphate [cytosol] + Pyruvate [cytosol]
   Genes: WP_072471165.1 or (WP_072471165.1 and WP_072471448.1 and WP_072471449.1)

21. D-galactose transport via ABC system, EC 3.6.3.17
   ATP [cytosol] + H2O [cytosol] + D-Galactose [extracellular space] → ADP [cytosol] + D-Galactose [cytosol] + H+ [cytosol] + Phosphate [cytosol]
   Genes: WP_072472041.1 or (WP_072472039.1 and WP_072472040.1 and WP_072472041.1)

22. Galactitol transport via PEP:Pyr PTS
   Phosphoenolpyruvate [cytosol] + Galactitol [extracellular space] → Galactitol 1-phosphate [cytosol] + Pyruvate [cytosol]

23. L-glutamate transport via ABC system, EC 3.6.3.21
   ATP [cytosol] + H2O [cytosol] + L-Glutamate [extracellular space] → ADP [cytosol] + L-Glutamate [cytosol] + H+ [cytosol] + Phosphate [cytosol]
   Genes: WP_072471889.1 and WP_072471890.1

24. L glutamate transport via proton symport  reversible
   L-Glutamate [extracellular space] + H+ [extracellular space] ⇌ L-Glutamate [cytosol] + H+ [cytosol]
   Genes: WP_072471609.1

25. Sn-Glycerol 3-phosphate transport via ABC system, EC 3.6.3.20
   ATP [cytosol] + H2O [cytosol] + Glycerol 3-phosphate [extracellular space] → ADP [cytosol] + Glycerol 3-phosphate [cytosol] + H+ [cytosol] + Phosphate [cytosol]
   Genes: WP_072471004.1 and WP_072471006.1 and WP_083431243.1

26. Hexadecanoate transport via proton symport
   H+ [periplasm] + Hexadecanoate (n-C16:0) [periplasm] → H+ [cytosol] + Hexadecanoate (n-C16:0) [cytosol]

27. L histidine reversible transport via proton symport
   H+ [extracellular space] + L-Histidine [extracellular space] ⇌ H+ [cytosol] + L-Histidine [cytosol]

28. Ydroxyphenylacetate transport in via proton symporter
   H+ [extracellular space] + 4-Hydroxyphenylacetate [extracellular space] ⇌ H+ [cytosol] + 4-Hydroxyphenylacetate [cytosol]

29. Hydroquinone transport inout via proton symport
   H+ [extracellular space] + Hydroquinone [extracellular space] ⇌ H+ [cytosol] + Hydroquinone [cytosol]

30. L-isoleucine transport via ABC system
   ATP [cytosol] + H2O [cytosol] + L-Isoleucine [extracellular space] → ADP [cytosol] + H+ [cytosol] + L-Isoleucine [cytosol] + Phosphate [cytosol]
   Genes: WP_072471676.1 and WP_072471677.1 and WP_072471678.1 and WP_072471679.1 and WP_072471680.1

31. L isoleucine reversible transport via proton symport
   H+ [extracellular space] + L-Isoleucine [extracellular space] ⇌ H+ [cytosol] + L-Isoleucine [cytosol]
   Genes: WP_083431182.1 or (WP_072471820.1 and WP_083431194.1)

32. L-leucine transport via ABC system
   ATP [cytosol] + H2O [cytosol] + L-Leucine [extracellular space] → ADP [cytosol] + H+ [cytosol] + L-Leucine [cytosol] + Phosphate [cytosol]
   Genes: WP_072471676.1 and WP_072471677.1 and WP_072471678.1 and WP_072471679.1 and WP_072471680.1

33. L leucine reversible transport via proton symport
   H+ [extracellular space] + L-Leucine [extracellular space] ⇌ H+ [cytosol] + L-Leucine [cytosol]
   Genes: WP_083431182.1 or (WP_072471820.1 and WP_083431194.1)

34. L-methionine transport via ABC system
   ATP [cytosol] + H2O [cytosol] + L-Methionine [extracellular space] → ADP [cytosol] + H+ [cytosol] + L-Methionine [cytosol] + Phosphate [cytosol]
   Genes: WP_072471845.1 and WP_072471846.1 and WP_072472275.1

35. Magnesium transport in/out via permease (no H+)
   Magnesium [extracellular space] → Magnesium [cytosol]
   Genes: WP_072471942.1

36. Manganese transport in via proton symport
   H+ [extracellular space] + Mn2+ [extracellular space] → H+ [cytosol] + Mn2+ [cytosol]

37. Molybdate transport via ABC system, EC 3.6.3.29
   ATP [cytosol] + H2O [cytosol] + Molybdate [extracellular space] → ADP [cytosol] + H+ [cytosol] + Molybdate [cytosol] + Phosphate [cytosol]
   Genes: WP_072471808.1 and WP_072471809.1 and WP_072471810.1

38. Nitrate transport in via nitrite antiport
   Nitrite [cytosol] + Nitrate [extracellular space] → Nitrate [cytosol] + Nitrite [extracellular space]

39. Octadecanoate transport via proton symport
   H+ [periplasm] + Octadecanoate (n-C18:0) [periplasm] → H+ [cytosol] + Octadecanoate (n-C18:0) [cytosol]

40. Octadecenoate transport via proton symport
   H+ [periplasm] + Octadecenoate (n-C18:1) [periplasm] → H+ [cytosol] + Octadecenoate (n-C18:1) [cytosol]

41. Phosphate transport via ABC system, EC 3.6.3.27
   ATP [cytosol] + H2O [cytosol] + Phosphate [extracellular space] → ADP [cytosol] + H+ [cytosol] + 2 Phosphate [cytosol]
   Genes: WP_072470986.1 or (WP_072470983.1 and WP_072470984.1 and WP_072470985.1 and WP_072470986.1)

42. Phosphate transport in/out via three Na+ symporter
   3 Sodium [extracellular space] + Phosphate [extracellular space] → 3 Sodium [cytosol] + Phosphate [cytosol]
   Genes: WP_072472156.1

43. Riboflavin transport in via proton symport
   H+ [extracellular space] + Riboflavin [extracellular space] → H+ [cytosol] + Riboflavin [cytosol]

44. Sulfur diffusion
   Sulfur [extracellular space] ⇌ Sulfur [cytosol]
   Genes: none (spontaneous)

45. Sulfate transport via ABC system, EC 3.6.3.25
   ATP [cytosol] + H2O [cytosol] + Sulfate [extracellular space] → ADP [cytosol] + H+ [cytosol] + Phosphate [cytosol] + Sulfate [cytosol]

46. Tetradecanoate transport via proton symport
   H+ [periplasm] + Tetradecanoate (n-C14:0) [periplasm] → H+ [cytosol] + Tetradecanoate (n-C14:0) [cytosol]

47. Urate permease
   H+ [extracellular space] + Urate [extracellular space] ⇌ H+ [cytosol] + Urate [cytosol]

48. L-valine transport via ABC system
   ATP [cytosol] + H2O [cytosol] + L-Valine [extracellular space] → ADP [cytosol] + H+ [cytosol] + Phosphate [cytosol] + L-Valine [cytosol]
   Genes: WP_072471676.1 and WP_072471677.1 and WP_072471678.1 and WP_072471679.1 and WP_072471680.1

49. L valine reversible transport via proton symport
   H+ [extracellular space] + L-Valine [extracellular space] ⇌ H+ [cytosol] + L-Valine [cytosol]
   Genes: WP_083431182.1 or (WP_072471820.1 and WP_083431194.1)

50. Xanthine transport in via proton symport
   H+ [extracellular space] + Xanthine [extracellular space] → H+ [cytosol] + Xanthine [cytosol]
   Genes: WP_072471812.1

51. D-ribose transport via ABC system, EC 3.6.3.17
   ATP [cytosol] + H2O [cytosol] + D-Ribose [extracellular space] → ADP [cytosol] + H+ [cytosol] + Phosphate [cytosol] + D-Ribose [cytosol]
   Genes: WP_072471765.1 and WP_072471767.1 and WP_072471768.1 and WP_072471769.1

52. D ribose transport out via ABC system
   ATP [cytosol] + H2O [cytosol] + D-Ribose [cytosol] → ADP [cytosol] + H+ [cytosol] + Phosphate [cytosol] + D-Ribose [extracellular space]
   Genes: WP_072471765.1 and WP_072471767.1 and WP_072471768.1 and WP_072471769.1

Genes: WP_072471676.1, WP_072471677.1, WP_072471678.1, WP_072471679.1, WP_072471680.1, WP_072471448.1, WP_072471449.1, WP_072471822.1, WP_072471609.1, WP_072472143.1, WP_072471369.1, WP_072472009.1, WP_072471856.1, WP_072471857.1, WP_072472277.1, WP_072471184.1, WP_072471842.1, WP_072471396.1, WP_072471123.1, WP_072471124.1, WP_072472098.1, WP_072472201.1, WP_072471318.1, WP_072471943.1, WP_083431122.1, WP_072472025.1, WP_072472026.1, WP_072471165.1, WP_072472041.1, WP_072472039.1, WP_072472040.1, WP_072471889.1, WP_072471890.1, WP_072471004.1, WP_072471006.1, WP_083431243.1, WP_083431182.1, WP_072471820.1, WP_083431194.1, WP_072471845.1, WP_072471846.1, WP_072472275.1, WP_072471942.1, WP_072471808.1, WP_072471809.1, WP_072471810.1, WP_072470986.1, WP_072470983.1, WP_072470984.1, WP_072470985.1, WP_072472156.1, WP_072471765.1, WP_072471767.1, WP_072471768.1, WP_072471769.1, WP_072471812.1

Subsystem: Transport